# Other glycan degradation - Streptomyces harbinensis
KEGG pathway shar00511
Organism: Streptomyces harbinensis (Prokaryotes > Bacteria > Actinomycetota > Streptomyces)
The steps and any description are KEGG's general ones. This genome's genes are matched to them by orthology.
Only part of this genome's gene assignments is listed here.
Class: Metabolism > Glycan biosynthesis and metabolism

## Genes
  HUT13_00775: DUF4981 domain-containing protein [K01190; EC 3.2.1.23]
  HUT13_22655: alpha-mannosidase [K01191; EC 3.2.1.24]
  HUT13_25740: glycoside hydrolase family 2 protein [K01192; EC 3.2.1.25]
  HUT13_17505: family 20 glycosylhydrolase [K12373; EC 3.2.1.52]
  HUT13_19355: beta-N-acetylhexosaminidase [K12373; EC 3.2.1.52]
  HUT13_00795: glycoside hydrolase N-terminal domain-containing protein [K15923; EC 3.2.1.51]
